Butanoate metabolism in unclassified Oscillospiraceae (metagenomic species pangenome msp_1030)
Subsystem of Gut microbiome atlas model msp_1030, a genome-scale metabolic model of unclassified Oscillospiraceae (metagenomic species pangenome msp_1030). It holds 13 reactions.
The model file names no subsystems; reactions are grouped by the subsystem or pathway that their identifiers have in BiGG, VMH, KEGG or MetaCyc, so a group may be only a fragment of its pathway.

1. butyraldehyde:NAD+ oxidoreductase (CoA-acetylating) (rxn00869), EC 1.2.1.10, 1.2.1.57
   NAD + CoA + Butanal -> NADH + H+ + Butyryl-CoA  (cytosol)

2. Butanoyl-CoA:orthophosphate butanoyltransferase (rxn00871), EC 2.3.1.19
   Phosphate + H+ + Butyryl-CoA <-> CoA + Butanoylphosphate  (cytosol)

3. ATP:butyrate 1-phosphotransferase (rxn01236), EC 2.7.2.7
   ADP + Butanoylphosphate -> ATP + H+ + Butyrate  (cytosol)

4. 4-Hydroxybutanoate:NAD+ oxidoreductase (rxn01201), EC 1.1.1.61
   NADH + H+ + 4-Oxobutanoate -> NAD + 4-Hydroxybutanoate  (cytosol)

5. acetyl-CoA: 4-hydroxybutanoate CoA transferase (rxn03641), EC 2.8.3.-
   Acetyl-CoA + 4-Hydroxybutanoate <-> Acetate + 4-Hydroxybutyryl-CoA  (cytosol)

6. 4-hydroxybutyryl-CoA dehydratase (rxn03642), EC 4.2.1.120
   4-Hydroxybutyryl-CoA <-> H2O + 3-Butenoyl-CoA  (cytosol)

7. Vinylacetyl-CoA delta3-delta2-isomerase (rxn02171), EC 5.3.3.3
   3-Butenoyl-CoA <-> Crotonyl-CoA  (cytosol)

8. Acetoin:NAD+ oxidoreductase (rxn01685), EC 1.1.1.5, 1.1.1.4
   NADH + H+ + DTYL -> NAD + ACTN  (cytosol)

9. (S,S)-Butane-2,3-diol:NAD+ oxidoreductase (rxn01686), EC 1.1.1.76
   NADH + H+ + ACTN -> NAD + (S,S)-2,3-Butanediol  (cytosol)

10. (R,R)-Butane-2,3-diol:NAD+ oxidoreductase (rxn02112), EC 1.1.1.4
   NAD + BDOH <-> NADH + H+ + ACTN  (cytosol)

11. rxn02527, EC 1.1.1.-
   NADH + H+ + Butanal -> NAD + n-Butanol  (cytosol)

12. rxn02528, EC 1.1.1.-
   NADPH + H+ + Butanal <-> NADP + n-Butanol  (cytosol)

13. 3-Butyn-1-al:NAD+ oxidoreductase (rxn03468), EC 1.2.1.3
   H2O + NAD + 3-Butyn-1-al -> NADH + 2 H+ + 3-Butynoate  (cytosol)